L-arginine degradation via AST pathway in Allostigmatella aurantiaca DW4/3-1

Class: Amino-acid degradation. Proteins placed by automatic annotation (unreviewed entries).

Other members. Genes: astB (STAUR_1607, E3FNY7)
